Organism: Canis familiaris

Inferred computationally, by protein orthology, from the curated human pathway; names of forms and residue numbers follow that pathway's proteins.

Steps (the source gives no order):

Step 1: ALOX5 oxidises 14(S)-Hp-DHA to 7(S),14(S)-diHp-DHA
Equation: 14(S)-Hp-DHA + O2 => 7(S),14(S)-diHp-DHA
Takes place in: cytosol
Enzyme or catalyst: ALOX5(1-674), oxidoreductase activity, acting on single donors with incorporation of molecular oxygen (EC 1.13)
Where:
  14(S)-Hp-DHA = (4Z,8E,10Z,12E,14S,16Z,19Z)-14-hydroperoxydocosahexaenoate
  7(S),14(S)-diHp-DHA = (7S,14S)-bis(hydroperoxy)-(4Z,8E,10Z,12E,16Z,19Z)-docosahexaenoic acid
PMID: 19103881
Follows, from another pathway: ALOX12:Fe2+ oxidises DHA to 14(S)-Hp-DHA

Step 2: EPHX2 dimer hydrolyses 13(S),14(S)-epoxy-DHA to MaR2
Equation: H2O + 13(S),14(S)-epoxy-DHA => MaR2
Takes place in: cytosol
Enzyme or catalyst: EPHX2 dimer, epoxide hydrolase activity (EC 3.3.2.10)
Where:
  13(S),14(S)-epoxy-DHA = (13S,14S)-epoxy-(4Z,7Z,9E,11E,16Z,19Z)-docosahexaenoate
  MaR2 = (13R,14S)-dihydroxy-(4Z,7Z,9E,11E,16Z,19Z)-docosahexaenoate
  EPHX2 dimer = complex of 2 Mg2+, 2 EPHX2
PMID: 25036362

Genes (sub-pathways included) (8): ALOX5, CYP2D15, CYP2E1, CYP3A12, CYP3A26, EPHX2, LOC119868939, LOC119876349

Pathway: Biosynthesis of maresins
Reactome R-CFA-9018682; GO: long-chain fatty acid biosynthetic process (GO:0042759)

Part of: Biosynthesis of DHA-derived SPMs
Child pathways:
- Biosynthesis of maresin-like SPMs

PMID: 26545300, 21839062, 25139562, 28630109, 25200603, 20708099